RNA processing > RNA surveillance > exosome complex > EXO9 core complex > component RRP40
Lactuca sativa, MapMan bin assignment (PLAZA 5.0)

Identifier: 16.4.1.1.1
Parent bin: RNA processing > RNA surveillance > exosome complex > EXO9 core complex

Genes assigned to this bin (1):
- Lsat_1_v5_gn_4_75321
